MapMan bin: Protein biosynthesis > organelle machinery > translation elongation > elongation factor (EF-G)
Species: Hordeum vulgare
Database: MapMan bin assignment (PLAZA 5.0)
Identifier: 17.7.4.3
Parent bin: Protein biosynthesis > organelle machinery > translation elongation

Genes assigned to this bin (2):
- Horvu_MOREX_2H01G562100
- Horvu_MOREX_7H01G481600
